A KEGG organism pathway
Organism: Poecilia reticulata (guppy) (Eukaryotes > Animals > Fishes > other Teleostei)
Projected from a reference pathway through KEGG orthologs, so not all of it need apply to this organism.

Reaction sequence 1:
1) L-Glutamate => 4-Aminobutanoate. L-Glutamate <=> 4-Aminobutanoate + CO2 (R00261, EC 4.1.1.15). Catalysed by glutamate decarboxylase: gad2 (103456775), gad1a (103458616), 103478943.
2) 4-Aminobutanoate <=> Succinate semialdehyde. 4-Aminobutanoate + 2-Oxoglutarate <=> Succinate semialdehyde + L-Glutamate (R01648, EC 2.6.1.19). Catalysed by 4-aminobutyrate aminotransferase / (S)-3-amino-2-methylpropionate transaminase: abat (103468177).
3) Succinate semialdehyde => Succinate. Succinate semialdehyde + NAD+ + H2O <=> Succinate + NADH + H+ (R00713, EC 1.2.1.24). Catalysed by succinate-semialdehyde dehydrogenase: aldh5a1 (103477483).

Reaction sequence 2 (genes listed for only part of it):
1) Acetyl-CoA <=> Acetoacetyl-CoA. 2 Acetyl-CoA <=> CoA + Acetoacetyl-CoA (R00238, EC 2.3.1.9). Catalysed by acetyl-CoA C-acetyltransferase: acat2 (103457476), acat1 (103476141).
2) Acetoacetyl-CoA + Acetyl-CoA => (S)-3-Hydroxy-3-methylglutaryl-CoA. (S)-3-Hydroxy-3-methylglutaryl-CoA + CoA <=> Acetyl-CoA + H2O + Acetoacetyl-CoA (R01978, EC 2.3.3.10). Catalysed by hydroxymethylglutaryl-CoA synthase: hmgcs1 (103473119).
3) (S)-3-Hydroxy-3-methylglutaryl-CoA => Acetoacetate + Acetyl-CoA. (S)-3-Hydroxy-3-methylglutaryl-CoA <=> Acetyl-CoA + Acetoacetate (R01360, EC 4.1.3.4). Catalysed by hydroxymethylglutaryl-CoA lyase: hmgcl (103458625), hmgcll1 (103477005).
4) Acetoacetate <=> (R)-3-Hydroxybutanoate. (R)-3-Hydroxybutanoate + NAD+ <=> Acetoacetate + NADH + H+ (R01361, EC 1.1.1.30). Catalysed by 3-hydroxybutyrate dehydrogenase: bdh1 (103456550).
5) From the product of step 3: Acetoacetate => Acetone. Reaction R01366. No gene is listed for this step.

Further reactions:
- Acetoacetate <=> Acetoacetyl-CoA. Succinyl-CoA + Acetoacetate <=> Succinate + Acetoacetyl-CoA (R00410, EC 2.8.3.5). Catalysed by 3-oxoacid CoA-transferase: oxct1a (103470144).
- Acetoacetate => Acetoacetyl-CoA. ATP + Acetoacetate + CoA <=> AMP + Diphosphate + Acetoacetyl-CoA (R01357, EC 6.2.1.16). Catalysed by acetoacetyl-CoA synthetase: aacs (103469949).
- Butanoyl-CoA => Crotonoyl-CoA. Butanoyl-CoA + FAD <=> FADH2 + Crotonoyl-CoA (R01175, EC 1.3.8.1). Catalysed by butyryl-CoA dehydrogenase: acads (103473179).
- Crotonoyl-CoA <=> (S)-3-Hydroxybutanoyl-CoA. (S)-3-Hydroxybutanoyl-CoA <=> Crotonoyl-CoA + H2O (R03026, EC 4.2.1.17). Catalysed by enoyl-CoA hydratase: echs1 (103476967); enoyl-CoA hydratase / 3-hydroxyacyl-CoA dehydrogenase / 3,2-trans-enoyl-CoA isomerase: ehhadh (103461662); enoyl-CoA hydratase / long-chain 3-hydroxyacyl-CoA dehydrogenase: hadhab (103458382).
- (S)-3-Hydroxybutanoyl-CoA <=> Acetoacetyl-CoA. (S)-3-Hydroxybutanoyl-CoA + NAD+ <=> Acetoacetyl-CoA + NADH + H+ (R01975, EC 1.1.1.35). Catalysed by 3-hydroxyacyl-CoA dehydrogenase: hadh (103472731); enoyl-CoA hydratase / 3-hydroxyacyl-CoA dehydrogenase / 3,2-trans-enoyl-CoA isomerase: ehhadh.
- 2-Oxoglutarate => 2-Hydroxyglutarate. 2-Hydroxyglutarate + FAD <=> 2-Oxoglutarate + FADH2 (R03534, EC 1.1.99.2). Catalysed by 2-hydroxyglutarate dehydrogenase: l2hgdh (103458314).

The pathway described above: Butanoate metabolism - Poecilia reticulata (guppy)
KEGG pathway pret00650
Class: Metabolism > Carbohydrate metabolism

Modules complete in this genome:
- GABA (gamma-Aminobutyrate) shunt (M00027)
